L-lysine biosynthesis via DAP pathway in Sulfuriferula nivalis

Class: Amino-acid biosynthesis. Proteins placed by automatic annotation (unreviewed entries).

Sub-pathway: (S)-tetrahydrodipicolinate from L-aspartate
Step 1 of 4: aspartate kinase (EC 2.7.2.4). Genes: lysC (SFSGTM_13290, A0A809RP72)
  L-aspartate + ATP = 4-phospho-L-aspartate + ADP [RHEA:23776]
Step 2 of 4: aspartate-semialdehyde dehydrogenase (EC 1.2.1.11). Genes: asd (SFSGTM_25040, A0A809RJN2)
  L-aspartate 4-semialdehyde + phosphate + NADP(+) = 4-phospho-L-aspartate + NADPH + H(+) [RHEA:24284]
Step 3 of 4: 4-hydroxy-tetrahydrodipicolinate synthase (EC 4.3.3.7). Genes: dapA (SFSGTM_07950, A0A809SCS5)
  L-aspartate 4-semialdehyde + pyruvate = (2S,4S)-4-hydroxy-2,3,4,5-tetrahydrodipicolinate + H2O + H(+) [RHEA:34171]
Step 4 of 4: 4-hydroxy-tetrahydrodipicolinate reductase (EC 1.17.1.8). Genes: dapB (SFSGTM_09010, A0A809S820)
  (S)-2,3,4,5-tetrahydrodipicolinate + NAD(+) + H2O = (2S,4S)-4-hydroxy-2,3,4,5-tetrahydrodipicolinate + NADH + H(+) [RHEA:35323]
  (S)-2,3,4,5-tetrahydrodipicolinate + NADP(+) + H2O = (2S,4S)-4-hydroxy-2,3,4,5-tetrahydrodipicolinate + NADPH + H(+) [RHEA:35331]

Sub-pathway: LL-2,6-diaminopimelate from (S)-tetrahydrodipicolinate (succinylase route)
Step 1 of 3: 2,3,4,5-tetrahydropyridine-2,6-dicarboxylate N-succinyltransferase (EC 2.3.1.117). Genes: dapD (SFSGTM_16010, A0A809S8Z4)
  (S)-2,3,4,5-tetrahydrodipicolinate + succinyl-CoA + H2O = (S)-2-succinylamino-6-oxoheptanedioate + CoA [RHEA:17325]
Step 3 of 3: succinyl-diaminopimelate desuccinylase (EC 3.5.1.18). Genes: dapE (SFSGTM_08940, A0A809REX8)
  N-succinyl-(2S,6S)-2,6-diaminopimelate + H2O = (2S,6S)-2,6-diaminopimelate + succinate [RHEA:22608]

Sub-pathway: DL-2,6-diaminopimelate from LL-2,6-diaminopimelate
Step 1 of 1: diaminopimelate epimerase (EC 5.1.1.7). Genes: dapF (SFSGTM_00300, A0A809S761)
  (2S,6S)-2,6-diaminopimelate = meso-2,6-diaminopimelate [RHEA:15393]

Sub-pathway: L-lysine from DL-2,6-diaminopimelate
Step 1 of 1: diaminopimelate decarboxylase (EC 4.1.1.20). Genes: lysA (SFSGTM_01270, A0A809RCE0)
  meso-2,6-diaminopimelate + H(+) = L-lysine + CO2 [RHEA:15101]
